Organism: Neobacillus mesonae. Proteins placed by automatic annotation (unreviewed entries).

Sub-pathway: L-seryl-tRNA(Sec) from L-serine and tRNA(Sec)
Step 1 of 1: serine--tRNA ligase (EC 6.1.1.11). Genes: serS (CHR53_00095, A0A3T0HRR5)
  tRNA(Ser) + L-serine + ATP = L-seryl-tRNA(Ser) + AMP + diphosphate + H(+) [RHEA:12292]
  tRNA(Sec) + L-serine + ATP = L-seryl-tRNA(Sec) + AMP + diphosphate + H(+) [RHEA:42580]

Sub-pathway: selenocysteinyl-tRNA(Sec) from L-seryl-tRNA(Sec) (bacterial route)
Step 1 of 1: L-seryl-tRNA(Sec) selenium transferase (EC 2.9.1.1). Genes: selA (CHR53_12770, A0A3T0HY83)
  L-seryl-tRNA(Sec) + selenophosphate + H(+) = L-selenocysteinyl-tRNA(Sec) + phosphate [RHEA:22728]

Pathway: selenocysteinyl-tRNA(Sec) biosynthesis (aminoacyl-trna biosynthesis) in Neobacillus mesonae.
